Organism: Quercus suber
Source: CorkoakCyc enzyme list, placed on PMN pathways by enzyme name (computationally predicted pathway/genome database)

Reaction steps:
1. an oxidized thioredoxin + NADPH + H+ => a reduced thioredoxin + NADP+ (EC 1.8.1.9)
   enzyme: thioredoxin reductase, encoded by LOC112016569, LOC112003730, LOC112018828, LOC112019229, LOC112019230, LOC112019231, LOC112019287, LOC112004951, LOC111991481, LOC111992106, LOC111992692, LOC112007154, LOC112007807, LOC112008857, LOC112009180, LOC112027871, LOC112028352, LOC111995961, LOC112029451, LOC111983302, LOC112010614, LOC111996979, LOC111983694, LOC112011278, LOC111997822, LOC112011701, LOC112033616, LOC112034112, LOC111999162, LOC112013378, LOC112035833, LOC112035836, LOC112013935, LOC111987911, LOC112015375, LOC112039290, LOC112001886, LOC112001890
   follows step 2
2. a reduced thioredoxin + an oxidized electron carrier => an oxidized thioredoxin + a reduced two electron carrier
   no enzyme is linked to this step in the database

Genes (38): LOC112016569, LOC112003730, LOC112018828, LOC112019229, LOC112019230, LOC112019231, LOC112019287, LOC112004951, LOC111991481, LOC111992106, LOC111992692, LOC112007154, LOC112007807, LOC112008857, LOC112009180, LOC112027871, LOC112028352, LOC111995961, LOC112029451, LOC111983302, LOC112010614, LOC111996979, LOC111983694, LOC112011278, LOC111997822, LOC112011701, LOC112033616, LOC112034112, LOC111999162, LOC112013378, LOC112035833, LOC112035836, LOC112013935, LOC111987911, LOC112015375, LOC112039290, LOC112001886, LOC112001890

The pathway described above is: thioredoxin pathway

Identifier: THIOREDOX-PWY
Pathway class: Reductant Biosynthesis
Evidence in the reference record: experimental

Summary (from the reference record of this pathway):
General background: Thioredoxins are ubiquitous small proteins, i.e. thiol:disulfide oxidoreductases, which contain a reactive disulfide bridge. Therefore reduced thioredoxins have the ability to regulate a vast number of physiological functions by reducing disulfide bridges on target proteins. The so oxidized thiredoxins are then reduced back by thioredoxin reductases; the cyclic process referred to as thioredoxin system [PMID 15012197]. Thioredoxins are found in different cellular components such as cytosol (TRXh), mitochondria and chloroplasts (TRXm, f, x and y). Those thioredoxins are reduced by different electron donor systems; the chloroplastic thioredoxins using ferredoxin and the cytosolic/mitochondrial thioredoxins NADPH as electron source [PMID 15642341]. About the pathway: Two genes (NTRA, NTRB) encoding cytosolic and mitochondrial isoforms of thioredoxin disulfide reductase have been identified and partially characterized in Arabidopsis thaliana [PMID 8308900]. Using knock-out mutants of Arabidopsis the two genes have been shown to both express two splice variants each, encoding for cytosolic and mitochondrial isoforms. The results indicate that NTRA codes mainly for the cytosolic isoform and NTRB represents the major mitochondrial form [PMID 8308900] [PMID 15642341]. Recently a third isoform NTRC has been identified in rice which counterpart in Arabidopsis thaliana appears to be involved in plant protection against oxidative stress [PMID 15292215].
